Citric Acid Cycle in Thermoanaerobacter cellulolyticus NA10
Subsystem of EMBL GEMs Thermoanaerobacter cellulolyticus NA10, a genome-scale metabolic model of Thermoanaerobacter cellulolyticus NA10. It holds 7 reactions and 6 genes.
The model file names no subsystems; reactions are grouped by the subsystem or pathway that their identifiers have in BiGG, VMH, KEGG or MetaCyc, so a group may be only a fragment of its pathway.

1. Fumarase, EC 4.2.1.2
   Fumarate + H2O <-> L-Malate  (cytosol)
   Genes: WP_045166041.1 and WP_045166265.1

2. Malate dehydrogenase, EC 1.1.1.37
   L-Malate + NAD+ <-> H+ + NADH + Oxaloacetate  (cytosol)
   Genes: WP_045165563.1 or WP_045166098.1

3. Citrate synthase, EC 2.3.3.3
   Acetyl-CoA + H2O + Oxaloacetate -> Citrate + CoA + H+  (cytosol)
   Genes: WP_045166271.1

4. Aconitase, EC 4.2.1.3
   Citrate <-> Isocitrate  (cytosol)
   Genes: WP_045166272.1

5. Aconitase (half-reaction B, Isocitrate hydro-lyase), EC 4.2.1.3
   Cis-Aconitate + H2O <-> Isocitrate  (cytosol)
   Genes: WP_045166272.1

6. Aconitase (half-reaction A, Citrate hydro-lyase), EC 4.2.1.3
   Citrate <-> Cis-Aconitate + H2O  (cytosol)
   Genes: WP_045166272.1

7. Succinyl-CoA synthetase (ADP-forming), EC 6.2.1.5
   ATP + CoA + Succinate <-> ADP + Phosphate + Succinyl-CoA  (cytosol)